DTTP biosynthesis in Cellulomonas aerilata

Class: Pyrimidine metabolism. Proteins placed by automatic annotation (unreviewed entries).

Member: thymidylate synthase (EC 2.1.1.45). Genes: thyA (CAE01nite_33370, A0A512DGN7)
  dUMP + (6R)-5,10-methylene-5,6,7,8-tetrahydrofolate = 7,8-dihydrofolate + dTMP [RHEA:12104]
